MapMan bin: Chromatin organisation > chromatin structure > DNA wrapping > histone (H4)
Species: Panicum hallii
Database: MapMan bin assignment (PLAZA 5.0)
Identifier: 12.1.1.4
Parent bin: Chromatin organisation > chromatin structure > DNA wrapping

Genes assigned to this bin (8):
Pahal.2G273500, Pahal.2G273700, Pahal.2G359700, Pahal.3G246300, Pahal.5G100400, Pahal.7G266400, Pahal.9G401600, Pahal.9G629100
